Retinol metabolism in Pygocentrus nattereri

Class: Cofactor metabolism. Proteins placed by automatic annotation (unreviewed entries).

Member: NADP-retinol dehydrogenase (EC 1.1.1.300). Genes: ENSPNAG00000018764.2 (A0A3B4E490)
  all-trans-retinol + NADP(+) = all-trans-retinal + NADPH + H(+) [RHEA:25033]
